Pathway: One carbon pool by folate - Leptosomus discolor (cuckoo roller)
KEGG pathway ldi00670
Organism: Leptosomus discolor (cuckoo roller) (Eukaryotes > Animals > Birds > other Telluraves)
The steps and any description are KEGG's general ones. This genome's genes are matched to them by orthology.
Class: Metabolism > Metabolism of cofactors and vitamins

C1-unit interconversion, eukaryotes (module M00141, complete in this genome):
1. Tetrahydrofolate <=> 5,10-Methylenetetrahydrofolate. 5,10-Methylenetetrahydrofolate + Glycine + H2O <=> Tetrahydrofolate + L-Serine (R00945, EC 2.1.2.1). Catalysed by glycine hydroxymethyltransferase: SHMT2 (104340233), SHMT1 (104354233).
2. 5,10-Methylenetetrahydrofolate <=> 5,10-Methenyltetrahydrofolate. 5,10-Methylenetetrahydrofolate + NADP+ <=> 5,10-Methenyltetrahydrofolate + NADPH (R01220, EC 1.5.1.5). Catalysed by methylenetetrahydrofolate dehydrogenase (NADP+) / methenyltetrahydrofolate cyclohydrolase / formyltetrahydrofolate synthetase: MTHFD1 (104339760). Alternatively: 5,10-Methylenetetrahydrofolate + NAD+ <=> 5,10-Methenyltetrahydrofolate + NADH (R01218, EC 1.5.1.15). Catalysed by methylenetetrahydrofolate dehydrogenase(NAD+) / 5,10-methenyltetrahydrofolate cyclohydrolase: MTHFD2 (104340776), MTHFD2L (104354133).
3. 5,10-Methenyltetrahydrofolate <=> 10-Formyltetrahydrofolate. 5,10-Methenyltetrahydrofolate + H2O <=> 10-Formyltetrahydrofolate + H+ (R01655, EC 3.5.4.9). Catalysed by methylenetetrahydrofolate dehydrogenase (NADP+) / methenyltetrahydrofolate cyclohydrolase / formyltetrahydrofolate synthetase: MTHFD1; methylenetetrahydrofolate dehydrogenase(NAD+) / 5,10-methenyltetrahydrofolate cyclohydrolase: MTHFD2, MTHFD2L.
4. 10-Formyltetrahydrofolate <=> Tetrahydrofolate. Tetrahydrofolate + Formate + ATP <=> ADP + Orthophosphate + 10-Formyltetrahydrofolate (R00943, EC 6.3.4.3). Catalysed by methylenetetrahydrofolate dehydrogenase (NADP+) / methenyltetrahydrofolate cyclohydrolase / formyltetrahydrofolate synthetase: MTHFD1; monofunctional C1-tetrahydrofolate synthase, mitochondrial: MTHFD1L (104348336).

Further reactions:
* 5-Methyltetrahydrofolate <=> Tetrahydrofolate. 5-Methyltetrahydrofolate + L-Homocysteine <=> Tetrahydrofolate + L-Methionine (R00946, EC 2.1.1.13). Catalysed by 5-methyltetrahydrofolate--homocysteine methyltransferase: MTR (104347581).
* Tetrahydrofolate <=> 5,10-Methylenetetrahydrofolate. [Protein]-S8-aminomethyldihydrolipoyllysine + Tetrahydrofolate <=> Dihydrolipoylprotein + 5,10-Methylenetetrahydrofolate + Ammonia (R04125, EC 2.1.2.10). Catalysed by glycine cleavage system T protein (aminomethyltransferase): AMT (104346836).
* 5,10-Methylenetetrahydrofolate => 5-Methyltetrahydrofolate. 5-Methyltetrahydrofolate + NADP+ <=> 5,10-Methylenetetrahydrofolate + NADPH + H+ (R01224, EC 1.5.1.53). Catalysed by methylenetetrahydrofolate reductase (NADPH): MTHFR (104347526).
* 5,10-Methylenetetrahydrofolate <=> Dihydrofolate. dUMP + 5,10-Methylenetetrahydrofolate <=> Dihydrofolate + dTMP (R02101, EC 2.1.1.45). Catalysed by thymidylate synthase: TYMS (104342354).
* Dihydrofolate <=> Tetrahydrofolate. Tetrahydrofolate + NAD+ <=> Dihydrofolate + NADH + H+ (R00936, EC 1.5.1.3). Catalysed by dihydrofolate reductase: DHFR (104350846).
* Dihydrofolate <=> Tetrahydrofolate. Tetrahydrofolate + NADP+ <=> Dihydrofolate + NADPH + H+ (R00939, EC 1.5.1.3). Catalysed by dihydrofolate reductase: DHFR.
* 5,10-Methenyltetrahydrofolate => Folinic acid. Folinic acid <=> 5,10-Methenyltetrahydrofolate + H2O (R02300, EC 2.1.2.10). Catalysed by glycine cleavage system T protein (aminomethyltransferase): AMT.
* Folinic acid => 5,10-Methenyltetrahydrofolate. ATP + Folinic acid + H+ <=> ADP + Orthophosphate + 5,10-Methenyltetrahydrofolate (R02301, EC 6.3.3.2). Catalysed by 5-formyltetrahydrofolate cyclo-ligase: MTHFS (104344124).
* 5,10-Methenyltetrahydrofolate <=> 5-Formiminotetrahydrofolate. 5-Formiminotetrahydrofolate + H+ <=> 5,10-Methenyltetrahydrofolate + Ammonia (R02302, EC 4.3.1.4). Catalysed by glutamate formiminotransferase / formiminotetrahydrofolate cyclodeaminase: FTCD (104349805).
* 5-Formiminotetrahydrofolate <=> Tetrahydrofolate. 5-Formiminotetrahydrofolate + L-Glutamate <=> Tetrahydrofolate + N-Formimino-L-glutamate (R02287, EC 2.1.2.5). Catalysed by glutamate formiminotransferase / formiminotetrahydrofolate cyclodeaminase: FTCD.
* 5,10-Methenyltetrahydrofolate => Tetrahydrofolate. 5'-Phosphoribosylglycinamide + 5,10-Methenyltetrahydrofolate + H2O <=> 5'-Phosphoribosyl-N-formylglycinamide + Tetrahydrofolate (R04326, EC 2.1.2.2). Catalysed by phosphoribosylamine--glycine ligase / phosphoribosylglycinamide formyltransferase / phosphoribosylformylglycinamidine cyclo-ligase: GART (104339807), 104348762.
* Folinic acid => Tetrahydrofolate. Folinic acid + L-Glutamate <=> Tetrahydrofolate + N-Formyl-L-glutamate (R03189, EC 2.1.2.5). Catalysed by glutamate formiminotransferase / formiminotetrahydrofolate cyclodeaminase: FTCD.
* 10-Formyltetrahydrofolate => Tetrahydrofolate. 10-Formyltetrahydrofolate + NADP+ + H2O <=> Tetrahydrofolate + CO2 + NADPH + H+ (R00941, EC 1.5.1.6). Catalysed by formyltetrahydrofolate dehydrogenase: ALDH1L2 (104347268).
* 10-Formyltetrahydrofolate => Tetrahydrofolate. L-Methionyl-tRNA + 10-Formyltetrahydrofolate <=> Tetrahydrofolate + N-Formylmethionyl-tRNA (R03940, EC 2.1.2.9). Catalysed by methionyl-tRNA formyltransferase: MTFMT (104345445).
* 10-Formyltetrahydrofolate <=> Tetrahydrofolate. 10-Formyltetrahydrofolate + 5'-Phosphoribosylglycinamide <=> Tetrahydrofolate + 5'-Phosphoribosyl-N-formylglycinamide (R04325, EC 2.1.2.2). Catalysed by phosphoribosylamine--glycine ligase / phosphoribosylglycinamide formyltransferase / phosphoribosylformylglycinamidine cyclo-ligase: GART, 104348762.
* 10-Formyltetrahydrofolate <=> Tetrahydrofolate. 10-Formyltetrahydrofolate + 1-(5'-Phosphoribosyl)-5-amino-4-imidazolecarboxamide <=> Tetrahydrofolate + 1-(5'-Phosphoribosyl)-5-formamido-4-imidazolecarboxamide (R04560, EC 2.1.2.3). Catalysed by phosphoribosylaminoimidazolecarboxamide formyltransferase / IMP cyclohydrolase: ATIC (104355074).
* Folate => Tetrahydrofolate. Tetrahydrofolate + 2 NAD+ <=> Folate + 2 NADH + 2 H+ (R00937, EC 1.5.1.3). Catalysed by dihydrofolate reductase: DHFR.
* Folate => Tetrahydrofolate. Tetrahydrofolate + 2 NADP+ <=> Folate + 2 NADPH + 2 H+ (R00940, EC 1.5.1.3). Catalysed by dihydrofolate reductase: DHFR.
* Folate <=> Dihydrofolate. Dihydrofolate + NAD+ <=> Folate + NADH + H+ (R02235, EC 1.5.1.3). Catalysed by dihydrofolate reductase: DHFR.
* Folate <=> Dihydrofolate. Dihydrofolate + NADP+ <=> Folate + NADPH + H+ (R02236, EC 1.5.1.3). Catalysed by dihydrofolate reductase: DHFR.

Modules complete in this genome:
* Methionine degradation (M00035)
* C1-unit interconversion, eukaryotes (M00141)
* Cysteine biosynthesis, homocysteine + serine => cysteine (M00338)
* Betaine biosynthesis, choline => betaine (M00555)
* Glycine cleavage system (M00621)
* Betaine metabolism, animals, betaine => glycine (M00974)
